Organism: Oryza alta
Source: MapMan bin assignment (PLAZA 5.0)

Genes assigned to this bin (3):
- GWHGAZTO024285
- GWHGAZTO024286
- GWHGAZTO074431

MapMan bin: Lipid metabolism > glycerolipid biosynthesis > phosphatidylethanolamine > mitochondrial phosphatidylserine decarboxylation pathway > membrane juxtaposition-dependent route > MICOS complex > component DGS1
Identifier: 5.2.4.3.2.1.3
Parent bin: Lipid metabolism > glycerolipid biosynthesis > phosphatidylethanolamine > mitochondrial phosphatidylserine decarboxylation pathway > membrane juxtaposition-dependent route > MICOS complex
